Protein homeostasis > ubiquitin-proteasome system > ubiquitin-fold protein conjugation > SUMO conjugation (sumoylation) > SUMO chain-forming-ligase E4 enzyme (PIAL)
Sorghum bicolor, MapMan bin assignment (PLAZA 5.0)

Identifier: 19.2.2.2.5
Parent bin: Protein homeostasis > ubiquitin-proteasome system > ubiquitin-fold protein conjugation > SUMO conjugation (sumoylation)

Genes assigned to this bin (1):
- LOC8070878 (E4 SUMO-protein ligase PIAL2)
